Set: KEGG_FUMARATE_HYDRATASE,_CLASS_II
Species: Populus trichocarpa
Database: PlantGSEA
Description: fumarate hydratase, class II

Genes (1):
- Potri.002G201300
